# Protein homeostasis > proteolysis > cysteine-type peptidase activities > C50-class protease separase (AESP)

Organism: Oryza sativa Japonica Group
Source: MapMan bin assignment (MapMan store resource 541)

Genes assigned to this bin (3):
- LOC4330866 (separase)
- LOC4333706 (uncharacterized LOC4333706)
- LOC_Os10g07420

Identifier: 19.4.1.6
Parent bin: Protein homeostasis > proteolysis > cysteine-type peptidase activities
